One subsystem of EMBL GEMs Thermosipho melanesiensis BI429, a genome-scale metabolic model of Thermosipho melanesiensis BI429: 44 reactions and 23 genes.
The model file names no subsystems; reactions are grouped by the subsystem or pathway that their identifiers have in BiGG, VMH, KEGG or MetaCyc, so a group may be only a fragment of its pathway.

1. Acyl-[acyl-carrier-protein] synthetase  (n-C16:1)
   Acyl carrier protein + ATP + Hexadecenoate (n-C16:1) -> AMP + Cis-hexadec-9-enoyl-[acyl-carrier protein] (n-C16:1) + Diphosphate  (cytosol)

2. Acyl-[acyl-carrier-protein] synthetase  (n-C18:1)
   Acyl carrier protein + ATP + Octadecenoate (n-C18:1) -> AMP + Cis-octadec-11-enoyl-[acyl-carrier protein] (n-C18:1) + Diphosphate  (cytosol)

3. Acyl-[acyl-carrier-protein] synthetase  (n-C18:0), EC 6.2.1.20
   Acyl carrier protein + ATP + Octadecanoate (n-C18:0) -> AMP + Octadecanoyl-ACP (n-C18:0ACP) + Diphosphate  (cytosol)

4. D-alanine-D-alanine ligase (reversible), EC 6.3.2.4
   2 D-Alanine + ATP <-> ADP + D-Alanyl-D-alanine + H+ + Phosphate  (cytosol)
   Genes: WP_012056320.1 or WP_012056714.1

5. UDP-N-acetylmuramoyl-L-alanyl-D-glutamyl-meso-2,6-diaminopimeloyl-D-alanyl-D-alanine synthetase, EC 6.3.2.10
   D-Alanyl-D-alanine + ATP + UDP-N-acetylmuramoyl-L-alanyl-D-gamma-glutamyl-meso-2,6-diaminopimelate -> ADP + H+ + Phosphate + UDP-N-acetylmuramoyl-L-alanyl-D-glutamyl-meso-2,6-diaminopimeloyl-D-alanyl-D-alanine  (cytosol)
   Genes: WP_012056716.1

6. Phospho-N-acetylmuramoyl-pentapeptide-transferase (meso-2,6-diaminopimelate), EC 2.7.8.13
   Undecaprenyl phosphate + UDP-N-acetylmuramoyl-L-alanyl-D-glutamyl-meso-2,6-diaminopimeloyl-D-alanyl-D-alanine -> Undecaprenyl-diphospho-N-acetylmuramoyl-L-alanyl-D-glutamyl-meso-2,6-diaminopimeloyl-D-alanyl-D-alanine + UMP  (cytosol)

7. UDP-N-acetylglucosamine-N-acetylmuramyl-(pentapeptide)pyrophosphoryl-undecaprenol N-acetylglucosamine transferase, EC 2.4.1.227
   UDP-N-acetyl-D-glucosamine + Undecaprenyl-diphospho-N-acetylmuramoyl-L-alanyl-D-glutamyl-meso-2,6-diaminopimeloyl-D-alanyl-D-alanine -> H+ + Undecaprenyl-diphospho-N-acetylmuramoyl-(N-acetylglucosamine)-L-ala-D-glu-meso-2,6-diaminopimeloyl-D-ala-D-ala + UDP  (cytosol)

8. Fatty-acid-CoA thioesterase (decanoate), EC 3.1.2.2
   Decanoyl-CoA (n-C10:0CoA) + H2O -> CoA + Decanoate (n-C10:0) + H+  (cytosol)

9. Acyl-[acyl-carrier-protein] synthetase  (n-C10:0), EC 6.2.1.20
   Acyl carrier protein + ATP + Decanoate (n-C10:0) -> AMP + Decanoyl-ACP (n-C10:0ACP) + Diphosphate  (cytosol)

10. Fatty-acid-CoA thioesterase (tetradecanoate), EC 3.1.2.2
   H2O + Tetradecanoyl-CoA (n-C14:0CoA) -> CoA + H+ + Tetradecanoate (n-C14:0)  (cytosol)

11. Acyl-[acyl-carrier-protein] synthetase (n-C14:0), EC 6.2.1.20
   Acyl carrier protein + ATP + Tetradecanoate (n-C14:0) -> AMP + Myristoyl-ACP (n-C14:0ACP) + Diphosphate  (cytosol)

12. Fatty-acid-CoA thioesterase (hexadecanoate), EC 3.1.2.22
   H2O + Palmitoyl-CoA (n-C16:0CoA) -> CoA + H+ + Hexadecanoate (n-C16:0)  (cytosol)

13. Acyl-[acyl-carrier-protein] synthetase  (n-C16:0), EC 6.2.1.20
   Acyl carrier protein + ATP + Hexadecanoate (n-C16:0) -> AMP + Palmitoyl-ACP (n-C16:0ACP) + Diphosphate  (cytosol)

14. Fatty-acid-CoA thioesterase (hexanoate)
   H2O + Hexanoyl-CoA (n-C6:0CoA) -> CoA + H+ + Hexanoate (n-C6:0)  (cytosol)

15. Fatty-acid-CoA ligase (dodecanoate transport via vectoral Co-A coupling)
   ATP [cytosol] + CoA [cytosol] + Dodecanoate (n-C12:0) [periplasm] + H+ [periplasm] -> AMP [cytosol] + Dodecanoyl-CoA (n-C12:0CoA) [cytosol] + H+ [cytosol] + Diphosphate [cytosol]

16. Fatty-acid-CoA thioesterase (dodecanoate), EC 3.1.2.2
   Dodecanoyl-CoA (n-C12:0CoA) + H2O -> CoA + Dodecanoate (n-C12:0) + H+  (cytosol)

17. Acyl-[acyl-carrier-protein] synthetase  (n-C12:0), EC 6.2.1.
   Acyl carrier protein + ATP + Dodecanoate (n-C12:0) -> AMP + Dodecanoyl-ACP (n-C12:0ACP) + Diphosphate  (cytosol)

18. Fatty-acid-CoA ligase (tetradecenoate transport via vectoral Co-A coupling)
   ATP [cytosol] + CoA [cytosol] + H+ [periplasm] + Tetradecenoate (n-C14:1) [periplasm] -> AMP [cytosol] + H+ [cytosol] + Diphosphate [cytosol] + Tetradecenoyl-CoA (n-C14:1CoA) [cytosol]

19. Fatty-acid-CoA ligase (hexadecenoate transport via vectoral Co-A coupling)
   ATP [cytosol] + CoA [cytosol] + H+ [periplasm] + Hexadecenoate (n-C16:1) [periplasm] -> AMP [cytosol] + H+ [cytosol] + Hexadecenoyl-CoA (n-C16:1CoA) [cytosol] + Diphosphate [cytosol]

20. Fatty-acid-CoA ligase (octadecenoate transport via vectoral Co-A coupling)
   ATP [cytosol] + CoA [cytosol] + H+ [periplasm] + Octadecenoate (n-C18:1) [periplasm] -> AMP [cytosol] + H+ [cytosol] + Octadecenoyl-CoA (n-C18:1CoA) [cytosol] + Diphosphate [cytosol]

21. Glucosamine-1-phosphate N-acetyltransferase, EC 2.3.1.157
   Acetyl-CoA + D-Glucosamine 1-phosphate -> N-Acetyl-D-glucosamine 1-phosphate + CoA + H+  (cytosol)
   Genes: WP_012056398.1 or WP_012057093.1 or WP_012057243.1

22. UDP-N-acetylglucosamine diphosphorylase, EC 2.7.7.23
   N-Acetyl-D-glucosamine 1-phosphate + H+ + UTP -> Diphosphate + UDP-N-acetyl-D-glucosamine  (cytosol)
   Genes: WP_012056398.1 or WP_012057093.1 or WP_012057243.1

23. UDP-N-acetylglucosamine 1-carboxyvinyltransferase, EC 2.5.1.7
   Phosphoenolpyruvate + UDP-N-acetyl-D-glucosamine -> Phosphate + UDP-N-acetyl-3-O-(1-carboxyvinyl)-D-glucosamine  (cytosol)
   Genes: WP_041426234.1

24. UDP-N-acetylenolpyruvoylglucosamine reductase, EC 1.3.1.98
   H+ + NADPH + UDP-N-acetyl-3-O-(1-carboxyvinyl)-D-glucosamine -> NADP+ + UDP-N-acetylmuramate  (cytosol)
   Genes: WP_012057733.1

25. UDP-N-acetylmuramoyl-L-alanine synthetase, EC 6.3.2.8
   L-Alanine + ATP + UDP-N-acetylmuramate -> ADP + H+ + Phosphate + UDP-N-acetylmuramoyl-L-alanine  (cytosol)
   Genes: WP_012057112.1

26. UDP-N-acetylmuramoyl-L-alanyl-D-glutamate synthetase, EC 6.3.2.9
   ATP + D-Glutamate + UDP-N-acetylmuramoyl-L-alanine -> ADP + H+ + Phosphate + UDP-N-acetylmuramoyl-L-alanyl-D-glutamate  (cytosol)
   Genes: WP_012056469.1

27. UDP-N-acetylmuramoyl-L-alanyl-D-glutamyl-meso-2,6-diaminopimelate synthetase, EC 6.3.2.13
   Meso-2,6-Diaminoheptanedioate + ATP + UDP-N-acetylmuramoyl-L-alanyl-D-glutamate -> ADP + H+ + Phosphate + UDP-N-acetylmuramoyl-L-alanyl-D-gamma-glutamyl-meso-2,6-diaminopimelate  (cytosol)

28. Alpha-D-glucose cytidylyltransferase, EC 2.7.7.33
   CTP + D-Glucose 1-phosphate + H+ <-> Diphosphate + CDP-glucose  (cytosol)

29. CDP glucose 4 6 dehydratase, EC 4.2.1.45
   CDP-glucose -> H2O + CDP-4-dehydro-6-deoxy-D-glucose  (cytosol)

30. CDP 4 dehydro 6 deoxyglucose reductase
   H+ + NADH + CDP-4-dehydro-6-deoxy-D-glucose -> H2O + NAD+ + CDP-4-dehydro-3-6-dideoxy-D-glucose  (cytosol)

31. CDP abequose synthase
   H+ + NADH + CDP-4-dehydro-3-6-dideoxy-D-glucose -> NAD+ + CDP-abequose  (cytosol)

32. Glucose-1-phosphate thymidylyltransferase, EC 2.7.7.24
   DTTP + D-Glucose 1-phosphate + H+ -> DTDPglucose + Diphosphate  (cytosol)
   Genes: WP_012056739.1 or WP_012057093.1 or WP_012057289.1

33. DTDPglucose 4,6-dehydratase, EC 4.2.1.46
   DTDPglucose -> DTDP-4-dehydro-6-deoxy-D-glucose + H2O  (cytosol)
   Genes: WP_012057292.1

34. DTDP-4-dehydrorhamnose 3,5-epimerase, EC 5.1.3.13
   DTDP-4-dehydro-6-deoxy-D-glucose -> DTDP-4-dehydro-6-deoxy-L-mannose  (cytosol)
   Genes: WP_012057290.1

35. DTDP-4-dehydrorhamnose reductase, EC 1.1.1.133
   DTDP-4-dehydro-6-deoxy-L-mannose + H+ + NADPH -> DTDP-L-rhamnose + NADP+  (cytosol)
   Genes: WP_012057291.1

36. UTP-glucose-1-phosphate uridylyltransferase (irreversible), EC 2.7.7.9
   D-Glucose 1-phosphate + H+ + UTP -> Diphosphate + UDPglucose  (cytosol)
   Genes: WP_012056971.1

37. UDPglucose 6-dehydrogenase, EC 1.1.1.22
   H2O + 2 NAD+ + UDPglucose -> 3 H+ + 2 NADH + UDP-D-glucuronate  (cytosol)
   Genes: WP_012057287.1 or WP_012057547.1

38. Glutamine-fructose-6-phosphate transaminase, EC 2.6.1.16
   D-Fructose 6-phosphate + L-Glutamine -> D-Glucosamine 6-phosphate + L-Glutamate  (cytosol)
   Genes: WP_012056699.1

39. Phosphoglucosamine mutase, EC 5.4.2.10
   D-Glucosamine 1-phosphate <-> D-Glucosamine 6-phosphate  (cytosol)
   Genes: WP_012057625.1

40. Glutamate racemase, EC 5.1.1.3
   D-Glutamate <-> L-Glutamate  (cytosol)
   Genes: WP_012057578.1

41. Mannose-1-phosphate guanylyltransferase (GDP), EC 2.7.7.22
   GDP + H+ + D-Mannose 1-phosphate -> GDP-D-mannose + Phosphate  (cytosol)
   Genes: WP_077277072.1

42. O-antigen Acetyl-Transferase
   Acetyl-CoA + Undecaprenyl diphosphate galactose-rhamnose-mannose-abequose -> CoA + Undecaprenyl diphosphate galactose-rhamnose-mannose-abequose-acetyl  (cytosol)

43. Undecaprenyl-diphosphatase
   H2O + Undecaprenyl diphosphate -> H+ + Phosphate + Undecaprenyl phosphate  (cytosol)
   Genes: WP_012056445.1

44. Undecaprenyl-diphosphatase (periplasm)
   H2O + Undecaprenyl diphosphate -> H+ + Phosphate + Undecaprenyl phosphate  (extracellular space)
   Genes: WP_012056445.1

Genes: WP_012056320.1, WP_012056714.1, WP_012056398.1, WP_012057093.1, WP_012057243.1, WP_012056739.1, WP_012057289.1, WP_012056971.1, WP_012056699.1, WP_012057578.1, WP_077277072.1, WP_012057625.1, WP_012057290.1, WP_012057291.1, WP_012057292.1, WP_041426234.1, WP_012056469.1, WP_012057112.1, WP_012057733.1, WP_012056445.1, WP_012057287.1, WP_012057547.1, WP_012056716.1

Subsystem: Cell Envelope Biosynthesis